Pentose phosphate pathway in Actinomadura darangshiensis

Class: Carbohydrate degradation. Proteins placed by automatic annotation (unreviewed entries).

Sub-pathway: D-glyceraldehyde 3-phosphate and beta-D-fructose 6-phosphate from D-ribose 5-phosphate and D-xylulose 5-phosphate (non-oxidative stage)
Step 2 of 3: transaldolase (EC 2.2.1.2). Genes: tal (E1293_04035, A0A4R5BVW7)
  D-sedoheptulose 7-phosphate + D-glyceraldehyde 3-phosphate = D-erythrose 4-phosphate + beta-D-fructose 6-phosphate [RHEA:17053]

Sub-pathway: D-ribulose 5-phosphate from D-glucose 6-phosphate (oxidative stage)
Step 1 of 3: glucose-6-phosphate dehydrogenase (NADP(+)) (EC 1.1.1.49); glucose-6-phosphate dehydrogenase [NAD(P)(+)] (EC 1.1.1.363). Genes: zwf (E1293_04015, A0A4R5BZP6)
  D-glucose 6-phosphate + NADP(+) = 6-phospho-D-glucono-1,5-lactone + NADPH + H(+) [RHEA:15841]
Step 2 of 3: 6-phosphogluconolactonase (EC 3.1.1.31). Genes: pgl (E1293_04005, A0A4R5BWW4)
  6-phospho-D-glucono-1,5-lactone + H2O = 6-phospho-D-gluconate + H(+) [RHEA:12556]
Step 3 of 3: phosphogluconate dehydrogenase (NADP(+)-dependent, decarboxylating) (EC 1.1.1.44). Genes: gndA (E1293_26185, A0A4R5AVJ0)
  6-phospho-D-gluconate + NADP(+) = D-ribulose 5-phosphate + CO2 + NADPH [RHEA:10116]

Not placed at a step:
Other members. Genes: zwf (E1293_38420, A0A4V2YRQ1)
